One subsystem of 698960.3 (emmamglass/bacterialvaginosis_interactions), a genome-scale metabolic model of Gardnerella greenwoodii 00703Dmash: 3 reactions and 3 genes.
The model file names no subsystems; reactions are grouped by the subsystem or pathway that their identifiers have in BiGG, VMH, KEGG or MetaCyc, so a group may be only a fragment of its pathway.
Gene identifiers with a prefix, such as gva:HMPREF0424_0795, appear to be sequence matches in KEGG and can belong to other species.

- 2-Phosphoglycolate + H2O → Phosphate + Glycolate in the cytosol. Phosphoglycolate Phosphatase, Glyoxysomal (EC 3.1.3.18), encoded by gva:HMPREF0424_0795 or cgy:CGLY_10085.
- H2O + 10-Formyltetrahydrofolate ⇌ Formate + H+ + Tetrahydrofolate in the cytosol. Formyltetrahydrofolate Hydrolase (EC 3.5.1.10), encoded by hje:HacjB3_04890.
- 3-Oxalomalate ⇌ Glyoxalate + Oxaloacetate in the cytosol. 3-Oxalomalate Glyoxylate-Lyase (Oxaloacetate-Forming) (EC 4.1.3.13), no gene assigned.

Genes: gva:HMPREF0424_0795, cgy:CGLY_10085, hje:HacjB3_04890

Subsystem: Glyoxylate and dicarboxylate metabolism